# Glycine, serine and threonine metabolism - Sneathia vaginalis
KEGG pathway sns00260
Organism: Sneathia vaginalis (Prokaryotes > Bacteria > Fusobacteriota > Sneathia)
Derived from the reference map by orthology, which does not show that the pathway is active here.
Class: Metabolism > Amino acid metabolism

Serine is derived from 3-phospho-D-glycerate, an intermediate of glycolysis, and glycine is derived from serine. Threonine is an essential amino acid, which animals cannot synthesize. In bacteria and plants, threonine is derived from aspartate.

[Reactions]
L-Aspartate => 4-Phospho-L-aspartate. ATP + L-Aspartate <=> ADP + 4-Phospho-L-aspartate (R00480, EC 2.7.2.4). Catalysed by aspartate kinase: VC03_01440.
4-Phospho-L-aspartate => L-Aspartate 4-semialdehyde. L-Aspartate 4-semialdehyde + Orthophosphate + NADP+ <=> 4-Phospho-L-aspartate + NADPH + H+ (R02291, EC 1.2.1.11). Catalysed by aspartate-semialdehyde dehydrogenase: VC03_01455.
L-Serine => Pyruvate. L-Serine <=> Pyruvate + Ammonia (R00220, EC 4.3.1.17, 4.3.1.19). Catalysed by L-serine dehydratase: VC03_06355; threonine dehydratase: VC03_03985.
Dihydrolipoylprotein => Lipoylprotein. Dihydrolipoylprotein + NAD+ <=> Lipoylprotein + NADH + H+ (R03815, EC 1.8.1.4). Catalysed by dihydrolipoyl dehydrogenase: VC03_00880.
L-Threonine => 2-Oxobutanoate. L-Threonine <=> 2-Oxobutanoate + Ammonia (R00996, EC 4.3.1.19). Catalysed by threonine dehydratase: VC03_03985.
D-Glycerate => 2-Phospho-D-glycerate. D-Glycerate + ATP <=> 2-Phospho-D-glycerate + ADP (R08572, EC 2.7.1.165). Catalysed by glycerate 2-kinase: VC03_05775.
2-Phospho-D-glycerate <=> 3-Phospho-D-glycerate (R01518, EC 5.4.2.11). Catalysed by 2,3-bisphosphoglycerate-dependent phosphoglycerate mutase: gpmA (VC03_04755).

[Compounds on the reference map, across all species]
CO2; Ammonia; Pyruvate; Glycine; Glyoxylate; L-Aspartate; L-Serine; L-Tryptophan; L-Cysteine; Tetrahydrofolate; 2-Oxobutanoate; Choline; 5,10-Methylenetetrahydrofolate; Hydroxypyruvate; L-Threonine; 3-Phospho-D-glycerate; Sarcosine; D-Glycerate; L-Homoserine; Creatine; 5-Aminolevulinate; L-Aspartate 4-semialdehyde; Methylglyoxal; Betaine aldehyde; Guanidinoacetate; 2-Phospho-D-glycerate; Betaine; D-Serine; 1,3-Diaminopropane; O-Phospho-L-serine; N,N-Dimethylglycine; O-Phospho-L-homoserine; [Protein]-S8-aminomethyldihydrolipoyllysine; Aminoacetone; Lipoylprotein; L-Cystathionine; Phosphatidylserine; Dihydrolipoylprotein; 4-Phospho-L-aspartate; (R)-1-Aminopropan-2-ol; 3-Phosphonooxypyruvate; L-2,4-Diaminobutanoate; L-2-Amino-3-oxobutanoic acid; L-Allothreonine; Ectoine; N(gamma)-Acetyldiaminobutyrate; 5-Hydroxyectoine; N(alpha)-Acetyl-L-2,4-diaminobutyrate

[Related pathways]
Glycolysis / Gluconeogenesis; Citrate cycle (TCA cycle); Purine metabolism; Alanine, aspartate and glutamate metabolism; Cysteine and methionine metabolism; Lysine biosynthesis; Arginine and proline metabolism; D-Amino acid metabolism; Glycerophospholipid metabolism; Pyruvate metabolism; Glyoxylate and dicarboxylate metabolism; Propanoate metabolism; Methane metabolism; Porphyrin metabolism; Sulfur metabolism
